Pathway: Cornified envelope formation - Sitophilus oryzae (rice weevil)
KEGG pathway soy04382
Organism: Sitophilus oryzae (rice weevil) (Eukaryotes > Animals > Insects > Coleoptera)
Derived from the reference map by orthology, which does not show that the pathway is active here.
Class: Organismal Systems > Development and regeneration

Genes
- pyd (115874369): tight junction protein ZO-1 isoform X1 [K05701]
- shot (115890619): microtubule-actin cross-linking factor 1 [K10382]
- LanA (115889992): laminin subunit alpha [K06240]
- Col4a1 (115880658): collagen alpha-2(IV) chain isoform X1 [K06237]
- vkg (115880659): collagen alpha-5(IV) chain [K06237]
- 115882129: kazrin isoform X1 [K28344]
- 115878715: annulin [K05619; EC 2.3.2.13]
- 115878716: hemocyte protein-glutamine gamma-glutamyltransferase-like [K05619; EC 2.3.2.13]
- 115876958: elongation of very long chain fatty acids protein 4-like [K10249; EC 2.3.1.199]
- 115879657: long-chain fatty acid transport protein 1-like [K08745; EC 6.2.1.-]
- 115890523: long-chain fatty acid transport protein 4-like isoform X1 [K08745; EC 6.2.1.-]
- Spt-I (115874458): long chain base biosynthesis protein 1b [K00654; EC 2.3.1.50]
- lace (115890972): serine palmitoyltransferase 2 isoform X1 [K00654; EC 2.3.1.50]
- 115875013: 3-ketodihydrosphingosine reductase [K04708; EC 1.1.1.102]
- 115882243: ceramide glucosyltransferase [K00720; EC 2.4.1.80]
- 115887925: putative glucosylceramidase 4 [K01201; EC 3.2.1.45]
- 115889467: lysosomal acid glucosylceramidase-like isoform X1 [K01201; EC 3.2.1.45]
- 115880310: non-lysosomal glucosylceramidase [K17108; EC 3.2.1.45]
- mts (115884209): serine/threonine-protein phosphatase 2A catalytic subunit beta isoform [K04382; EC 3.1.3.16]
- Pp2A-29B (115888344): LOW QUALITY PROTEIN: serine/threonine-protein phosphatase 2A 65 kDa regulatory subunit A alpha isoform-like [K03456]
- 115888534: probable serine/threonine-protein phosphatase PP2A regulatory subunit [K03456]
- tws (115884805): serine/threonine-protein phosphatase 2A 55 kDa regulatory subunit B alpha isoform isoform X1 [K04354]
- 115884254: serine/threonine-protein phosphatase 2A regulatory subunit B'' subunit gamma-like [K11583]
- 115890542: serine/threonine-protein phosphatase 2A regulatory subunit B'' subunit alpha isoform X1 [K11583]
- wdb (115887969): serine/threonine-protein phosphatase 2A 56 kDa regulatory subunit epsilon isoform [K11584]
- 115888899: serine/threonine-protein phosphatase 2A 56 kDa regulatory subunit gamma isoform-like isoform X1 [K11584]
- 115881411: furin-like protease 2 [K01349; EC 3.4.21.75]
- 115887104: furin-like protease 1, isoforms 1/1-X/2 isoform X1 [K01349; EC 3.4.21.75]
- 115876025: bleomycin hydrolase isoform X1 [K01372; EC 3.4.22.40]
